# Protein biosynthesis > organelle machinery > plastidial ribosome > plastidial ribosome-associated proteins

Organism: Triticum turgidum
Source: MapMan bin assignment (PLAZA 5.0)

Protein biosynthesis > organelle machinery > plastidial ribosome > plastidial ribosome-associated proteins > hibernation-promoting factor (PSRP1) (2):
TRITD4Av1G209100, TRITD5Bv1G250810

Protein biosynthesis > organelle machinery > plastidial ribosome > plastidial ribosome-associated proteins > ribosome biogenesis factor (PAC) (2):
TRITD1Av1G158660, TRITD1Bv1G144380

Protein biosynthesis > organelle machinery > plastidial ribosome > plastidial ribosome-associated proteins > ribosome biogenesis factor (CRASS) (2):
TRITD1Av1G164460, TRITD1Bv1G150480

Protein biosynthesis > organelle machinery > plastidial ribosome > plastidial ribosome-associated proteins > ribosome biogenesis factor (RsgA) (2):
TRITD2Bv1G139600, TRITD2Av1G167800

Protein biosynthesis > organelle machinery > plastidial ribosome > plastidial ribosome-associated proteins > ribosome biogenesis factor (CGL20) (2):
TRITD6Av1G147500, TRITD6Bv1G131790

Protein biosynthesis > organelle machinery > plastidial ribosome > plastidial ribosome-associated proteins > ribosome biogenesis factor (RBF1) (5):
TRITD2Av1G263890, TRITD4Av1G153100, TRITD4Av1G240190, TRITD7Av1G021510, TRITD7Av1G044320

Protein biosynthesis > organelle machinery > plastidial ribosome > plastidial ribosome-associated proteins > ribosome biogenesis GTPase (RgbA) (2):
TRITD1Av1G168770, TRITD1Bv1G154640

Identifier: 17.7.2.3
Parent bin: Protein biosynthesis > organelle machinery > plastidial ribosome
Child terms with annotated genes: Protein biosynthesis > organelle machinery > plastidial ribosome > plastidial ribosome-associated proteins > hibernation-promoting factor (PSRP1) (2); Protein biosynthesis > organelle machinery > plastidial ribosome > plastidial ribosome-associated proteins > ribosome biogenesis factor (PAC) (2); Protein biosynthesis > organelle machinery > plastidial ribosome > plastidial ribosome-associated proteins > ribosome biogenesis factor (CRASS) (2); Protein biosynthesis > organelle machinery > plastidial ribosome > plastidial ribosome-associated proteins > ribosome biogenesis factor (RsgA) (2); Protein biosynthesis > organelle machinery > plastidial ribosome > plastidial ribosome-associated proteins > ribosome biogenesis factor (CGL20) (2); Protein biosynthesis > organelle machinery > plastidial ribosome > plastidial ribosome-associated proteins > ribosome biogenesis factor (RBF1) (5); Protein biosynthesis > organelle machinery > plastidial ribosome > plastidial ribosome-associated proteins > ribosome biogenesis GTPase (RgbA) (2)
